Organism: Spirodela polyrhiza
Source: MapMan bin assignment (PLAZA 5.0)

Lipocalin (1):
Spipo14G0051300

Protein (1):
Spipo27G0009500

Protein (1):
Spipo3G0052800

MapMan bin: Photosynthesis > photophosphorylation > photosystem II > photosynthetic acclimation > non-photochemical quenching (NPQ) > qH-type antenna quenching
Identifier: 1.1.1.5.3.2
Parent bin: Photosynthesis > photophosphorylation > photosystem II > photosynthetic acclimation > non-photochemical quenching (NPQ)
Child terms with annotated genes: Photosynthesis > photophosphorylation > photosystem II > photosynthetic acclimation > non-photochemical quenching (NPQ) > qH-type antenna quenching > NPQ-regulatory lipocalin (LCNP) (1); Photosynthesis > photophosphorylation > photosystem II > photosynthetic acclimation > non-photochemical quenching (NPQ) > qH-type antenna quenching > NPQ-regulatory protein (SOQ1) (1); Photosynthesis > photophosphorylation > photosystem II > photosynthetic acclimation > non-photochemical quenching (NPQ) > qH-type antenna quenching > NPQ-regulatory protein (ROQH1) (1)
